# Sme2.5_05567.1_g00006.1 targets

Organism: Solanum melongena
Source: PlantRegMap
Method: promoter scan with the factor's binding motif, no further support

Genes with the motif in their promoter (808):
Sme2.5_06469.1_g00003.1 Sme2.5_01468.1_g00002.1 Sme2.5_05989.1_g00003.1 Sme2.5_27159.1_g00001.1 Sme2.5_02668.1_g00006.1 Sme2.5_00103.1_g00008.1 Sme2.5_02582.1_g00002.1 Sme2.5_04033.1_g00001.1 Sme2.5_01044.1_g00005.1 Sme2.5_01253.1_g00006.1 Sme2.5_02550.1_g00007.1 Sme2.5_12099.1_g00001.1 Sme2.5_11945.1_g00002.1 Sme2.5_04509.1_g00001.1 Sme2.5_07336.1_g00002.1 Sme2.5_00142.1_g00008.1 Sme2.5_00016.1_g00020.1 Sme2.5_04301.1_g00005.1 Sme2.5_06927.1_g00002.1 Sme2.5_00262.1_g00004.1 Sme2.5_01595.1_g00007.1 Sme2.5_04591.1_g00004.1 Sme2.5_01399.1_g00005.1 Sme2.5_01894.1_g00009.1 Sme2.5_01078.1_g00006.1
Sme2.5_04857.1_g00008.1 Sme2.5_06619.1_g00003.1 Sme2.5_00149.1_g00002.1 Sme2.5_00049.1_g00007.1 Sme2.5_17509.1_g00001.1 Sme2.5_18757.1_g00001.1 Sme2.5_06170.1_g00002.1 Sme2.5_14554.1_g00003.1 Sme2.5_00011.1_g00012.1 Sme2.5_00264.1_g00005.1 Sme2.5_18369.1_g00001.1 Sme2.5_00822.1_g00011.1 Sme2.5_30279.1_g00001.1 Sme2.5_03999.1_g00004.1 Sme2.5_00129.1_g00010.1 Sme2.5_05940.1_g00005.1 Sme2.5_08596.1_g00001.1 Sme2.5_06324.1_g00005.1 Sme2.5_00043.1_g00025.1 Sme2.5_02555.1_g00004.1 Sme2.5_00528.1_g00029.1 Sme2.5_22863.1_g00001.1 Sme2.5_02366.1_g00009.1 Sme2.5_07063.1_g00002.1 Sme2.5_06410.1_g00003.1
Sme2.5_07800.1_g00002.1 Sme2.5_06077.1_g00002.1 Sme2.5_01804.1_g00004.1 Sme2.5_00951.1_g00009.1 Sme2.5_01776.1_g00005.1 Sme2.5_08760.1_g00001.1 Sme2.5_01342.1_g00015.1 Sme2.5_06280.1_g00001.1 Sme2.5_04058.1_g00004.1 Sme2.5_05032.1_g00004.1 Sme2.5_21272.1_g00001.1 Sme2.5_01725.1_g00008.1 Sme2.5_05006.1_g00005.1 Sme2.5_04965.1_g00002.1 Sme2.5_00370.1_g00001.1 Sme2.5_02772.1_g00007.1 Sme2.5_01456.1_g00006.1 Sme2.5_09323.1_g00003.1 Sme2.5_02700.1_g00007.1 Sme2.5_19554.1_g00001.1 Sme2.5_03715.1_g00006.1 Sme2.5_24172.1_g00001.1 Sme2.5_00335.1_g00011.1 Sme2.5_03139.1_g00006.1 Sme2.5_00209.1_g00002.1
Sme2.5_13436.1_g00001.1 Sme2.5_03831.1_g00005.1 Sme2.5_20066.1_g00001.1 Sme2.5_04877.1_g00002.1 Sme2.5_09723.1_g00002.1 Sme2.5_02075.1_g00004.1 Sme2.5_01821.1_g00005.1 Sme2.5_04232.1_g00005.1 Sme2.5_00650.1_g00004.1 Sme2.5_07546.1_g00001.1 Sme2.5_31447.1_g00001.1 Sme2.5_00290.1_g00012.1 Sme2.5_03139.1_g00004.1 Sme2.5_15578.1_g00001.1 Sme2.5_00244.1_g00009.1 Sme2.5_08997.1_g00003.1 Sme2.5_11500.1_g00001.1 Sme2.5_00521.1_g00004.1 Sme2.5_10527.1_g00001.1 Sme2.5_08755.1_g00003.1 Sme2.5_02236.1_g00006.1 Sme2.5_00861.1_g00010.1 Sme2.5_08391.1_g00002.1 Sme2.5_01985.1_g00006.1 Sme2.5_11811.1_g00001.1
Sme2.5_11132.1_g00001.1 Sme2.5_04993.1_g00001.1 Sme2.5_16695.1_g00001.1 Sme2.5_18930.1_g00002.1 Sme2.5_04422.1_g00003.1 Sme2.5_04914.1_g00004.1 Sme2.5_17094.1_g00001.1 Sme2.5_03071.1_g00003.1 Sme2.5_00897.1_g00004.1 Sme2.5_00518.1_g00012.1 Sme2.5_03229.1_g00002.1 Sme2.5_03031.1_g00007.1 Sme2.5_09571.1_g00001.1 Sme2.5_00523.1_g00012.1 Sme2.5_01683.1_g00002.1 Sme2.5_01170.1_g00010.1 Sme2.5_14449.1_g00001.1 Sme2.5_06688.1_g00003.1 Sme2.5_02946.1_g00004.1 Sme2.5_01123.1_g00006.1 Sme2.5_14684.1_g00001.1 Sme2.5_10202.1_g00001.1 Sme2.5_09075.1_g00001.1 Sme2.5_00193.1_g00001.1 Sme2.5_07557.1_g00004.1
Sme2.5_10327.1_g00002.1 Sme2.5_05504.1_g00004.1 Sme2.5_17027.1_g00002.1 Sme2.5_03368.1_g00008.1 Sme2.5_05218.1_g00005.1 Sme2.5_05484.1_g00004.1 Sme2.5_01753.1_g00006.1 Sme2.5_03422.1_g00001.1 Sme2.5_00621.1_g00006.1 Sme2.5_03356.1_g00004.1 Sme2.5_04974.1_g00002.1 Sme2.5_11906.1_g00001.1 Sme2.5_02345.1_g00005.1 Sme2.5_02927.1_g00009.1 Sme2.5_05580.1_g00003.1 Sme2.5_15854.1_g00001.1 Sme2.5_20608.1_g00001.1 Sme2.5_00013.1_g00005.1 Sme2.5_07742.1_g00003.1 Sme2.5_03457.1_g00003.1 Sme2.5_12306.1_g00002.1 Sme2.5_06888.1_g00001.1 Sme2.5_01076.1_g00012.1 Sme2.5_03721.1_g00005.1 Sme2.5_10090.1_g00002.1
Sme2.5_01788.1_g00005.1 Sme2.5_07004.1_g00001.1 Sme2.5_03318.1_g00004.1 Sme2.5_03471.1_g00006.1 Sme2.5_03203.1_g00004.1 Sme2.5_01233.1_g00005.1 Sme2.5_13277.1_g00002.1 Sme2.5_07850.1_g00002.1 Sme2.5_06652.1_g00003.1 Sme2.5_10487.1_g00001.1 Sme2.5_00426.1_g00007.1 Sme2.5_00014.1_g00022.1 Sme2.5_16572.1_g00001.1 Sme2.5_02176.1_g00006.1 Sme2.5_00649.1_g00003.1 Sme2.5_06737.1_g00001.1 Sme2.5_17381.1_g00001.1 Sme2.5_03083.1_g00004.1 Sme2.5_00293.1_g00004.1 Sme2.5_08241.1_g00003.1 Sme2.5_12308.1_g00001.1 Sme2.5_20152.1_g00002.1 Sme2.5_08826.1_g00004.1 Sme2.5_02124.1_g00001.1 Sme2.5_07896.1_g00003.1
Sme2.5_00260.1_g00005.1 Sme2.5_03389.1_g00006.1 Sme2.5_00172.1_g00006.1 Sme2.5_21695.1_g00001.1 Sme2.5_02106.1_g00004.1 Sme2.5_01737.1_g00006.1 Sme2.5_10791.1_g00002.1 Sme2.5_09770.1_g00001.1 Sme2.5_00246.1_g00006.1 Sme2.5_02424.1_g00005.1 Sme2.5_11091.1_g00001.1 Sme2.5_11468.1_g00003.1 Sme2.5_05533.1_g00004.1 Sme2.5_04386.1_g00005.1 Sme2.5_00914.1_g00015.1 Sme2.5_01165.1_g00009.1 Sme2.5_00487.1_g00013.1 Sme2.5_03271.1_g00006.1 Sme2.5_03945.1_g00006.1 Sme2.5_01736.1_g00006.1 Sme2.5_10958.1_g00002.1 Sme2.5_23748.1_g00001.1 Sme2.5_01532.1_g00004.1 Sme2.5_00825.1_g00005.1 Sme2.5_00866.1_g00004.1
Sme2.5_00012.1_g00002.1 Sme2.5_01252.1_g00001.1 Sme2.5_16395.1_g00001.1 Sme2.5_08414.1_g00001.1 Sme2.5_00476.1_g00003.1 Sme2.5_02000.1_g00011.1 Sme2.5_08058.1_g00006.1 Sme2.5_01862.1_g00008.1 Sme2.5_00213.1_g00017.1 Sme2.5_06663.1_g00004.1 Sme2.5_04387.1_g00003.1 Sme2.5_00522.1_g00001.1 Sme2.5_09659.1_g00004.1 Sme2.5_01626.1_g00008.1 Sme2.5_05700.1_g00002.1 Sme2.5_15328.1_g00003.1 Sme2.5_03166.1_g00002.1 Sme2.5_07994.1_g00001.1 Sme2.5_01538.1_g00007.1 Sme2.5_00103.1_g00027.1 Sme2.5_00667.1_g00015.1 Sme2.5_10253.1_g00001.1 Sme2.5_01425.1_g00005.1 Sme2.5_07795.1_g00003.1 Sme2.5_02050.1_g00002.1
Sme2.5_06674.1_g00004.1 Sme2.5_04955.1_g00002.1 Sme2.5_00683.1_g00007.1 Sme2.5_00876.1_g00002.1 Sme2.5_15507.1_g00001.1 Sme2.5_00022.1_g00012.1 Sme2.5_00405.1_g00002.1 Sme2.5_28603.1_g00001.1 Sme2.5_08683.1_g00002.1 Sme2.5_01422.1_g00011.1 Sme2.5_08628.1_g00002.1 Sme2.5_00394.1_g00018.1 Sme2.5_02690.1_g00002.1 Sme2.5_05502.1_g00007.1 Sme2.5_19664.1_g00002.1 Sme2.5_03603.1_g00005.1 Sme2.5_02938.1_g00002.1 Sme2.5_00551.1_g00012.1 Sme2.5_01212.1_g00008.1 Sme2.5_01272.1_g00005.1 Sme2.5_00062.1_g00008.1 Sme2.5_00633.1_g00002.1 Sme2.5_02803.1_g00006.1 Sme2.5_06088.1_g00002.1 Sme2.5_00287.1_g00012.1
Sme2.5_01326.1_g00001.1 Sme2.5_00197.1_g00009.1 Sme2.5_15707.1_g00001.1 Sme2.5_00039.1_g00001.1 Sme2.5_00833.1_g00006.1 Sme2.5_06674.1_g00003.1 Sme2.5_06509.1_g00002.1 Sme2.5_02325.1_g00011.1 Sme2.5_01625.1_g00016.1 Sme2.5_07706.1_g00001.1 Sme2.5_24343.1_g00001.1 Sme2.5_06376.1_g00004.1 Sme2.5_09576.1_g00002.1 Sme2.5_07070.1_g00002.1 Sme2.5_02530.1_g00006.1 Sme2.5_03026.1_g00006.1 Sme2.5_12917.1_g00001.1 Sme2.5_01295.1_g00014.1 Sme2.5_04709.1_g00004.1 Sme2.5_02221.1_g00006.1 Sme2.5_12036.1_g00001.1 Sme2.5_04795.1_g00006.1 Sme2.5_05953.1_g00003.1 Sme2.5_04508.1_g00004.1 Sme2.5_00689.1_g00002.1
Sme2.5_00870.1_g00013.1 Sme2.5_03043.1_g00004.1 Sme2.5_05265.1_g00003.1 Sme2.5_09275.1_g00001.1 Sme2.5_01565.1_g00005.1 Sme2.5_00398.1_g00024.1 Sme2.5_12033.1_g00002.1 Sme2.5_02516.1_g00002.1 Sme2.5_03069.1_g00004.1 Sme2.5_00383.1_g00001.1 Sme2.5_03279.1_g00001.1 Sme2.5_10525.1_g00005.1 Sme2.5_00656.1_g00011.1 Sme2.5_09619.1_g00002.1 Sme2.5_03210.1_g00009.1 Sme2.5_04607.1_g00003.1 Sme2.5_11390.1_g00002.1 Sme2.5_10760.1_g00002.1 Sme2.5_09888.1_g00001.1 Sme2.5_06233.1_g00003.1 Sme2.5_15998.1_g00001.1 Sme2.5_15859.1_g00001.1 Sme2.5_24270.1_g00001.1 Sme2.5_13775.1_g00001.1 Sme2.5_00568.1_g00003.1
Sme2.5_02698.1_g00004.1 Sme2.5_01366.1_g00008.1 Sme2.5_06100.1_g00002.1 Sme2.5_10685.1_g00002.1 Sme2.5_00303.1_g00019.1 Sme2.5_00586.1_g00012.1 Sme2.5_02081.1_g00004.1 Sme2.5_05763.1_g00002.1 Sme2.5_01990.1_g00006.1 Sme2.5_31321.1_g00001.1 Sme2.5_10874.1_g00002.1 Sme2.5_11890.1_g00001.1 Sme2.5_07695.1_g00004.1 Sme2.5_25733.1_g00001.1 Sme2.5_00509.1_g00004.1 Sme2.5_04102.1_g00015.1 Sme2.5_03272.1_g00007.1 Sme2.5_02251.1_g00009.1 Sme2.5_00782.1_g00016.1 Sme2.5_03907.1_g00004.1 Sme2.5_05877.1_g00006.1 Sme2.5_02169.1_g00006.1 Sme2.5_08333.1_g00001.1 Sme2.5_05325.1_g00004.1 Sme2.5_25930.1_g00001.1
Sme2.5_19911.1_g00001.1 Sme2.5_02283.1_g00001.1 Sme2.5_14242.1_g00001.1 Sme2.5_07472.1_g00003.1 Sme2.5_02627.1_g00009.1 Sme2.5_07614.1_g00009.1 Sme2.5_23308.1_g00001.1 Sme2.5_08957.1_g00004.1 Sme2.5_14030.1_g00003.1 Sme2.5_00320.1_g00009.1 Sme2.5_02952.1_g00001.1 Sme2.5_08413.1_g00006.1 Sme2.5_02310.1_g00009.1 Sme2.5_03521.1_g00005.1 Sme2.5_06965.1_g00005.1 Sme2.5_06526.1_g00003.1 Sme2.5_05132.1_g00001.1 Sme2.5_00728.1_g00006.1 Sme2.5_11004.1_g00003.1 Sme2.5_02957.1_g00007.1 Sme2.5_26901.1_g00001.1 Sme2.5_01350.1_g00008.1 Sme2.5_01870.1_g00005.1 Sme2.5_12698.1_g00001.1 Sme2.5_00522.1_g00019.1
Sme2.5_00894.1_g00004.1 Sme2.5_09414.1_g00004.1 Sme2.5_00467.1_g00003.1 Sme2.5_08479.1_g00001.1 Sme2.5_00402.1_g00004.1 Sme2.5_12844.1_g00002.1 Sme2.5_01548.1_g00004.1 Sme2.5_08734.1_g00001.1 Sme2.5_20781.1_g00001.1 Sme2.5_05927.1_g00002.1 Sme2.5_00744.1_g00005.1 Sme2.5_01691.1_g00002.1 Sme2.5_00068.1_g00015.1 Sme2.5_03887.1_g00004.1 Sme2.5_12807.1_g00001.1 Sme2.5_03150.1_g00004.1 Sme2.5_01917.1_g00008.1 Sme2.5_00314.1_g00007.1 Sme2.5_05317.1_g00002.1 Sme2.5_09276.1_g00002.1 Sme2.5_07350.1_g00004.1 Sme2.5_02503.1_g00007.1 Sme2.5_04417.1_g00004.1 Sme2.5_07670.1_g00002.1 Sme2.5_01326.1_g00002.1
Sme2.5_18914.1_g00002.1 Sme2.5_01391.1_g00004.1 Sme2.5_12012.1_g00002.1 Sme2.5_01983.1_g00002.1 Sme2.5_03740.1_g00006.1 Sme2.5_00556.1_g00020.1 Sme2.5_06199.1_g00002.1 Sme2.5_09638.1_g00001.1 Sme2.5_07758.1_g00002.1 Sme2.5_02918.1_g00003.1 Sme2.5_03261.1_g00004.1 Sme2.5_04044.1_g00003.1 Sme2.5_07682.1_g00005.1 Sme2.5_04607.1_g00002.1 Sme2.5_19283.1_g00001.1 Sme2.5_17507.1_g00001.1 Sme2.5_13623.1_g00001.1 Sme2.5_08479.1_g00002.1 Sme2.5_00456.1_g00006.1 Sme2.5_08072.1_g00002.1 Sme2.5_00209.1_g00013.1 Sme2.5_03571.1_g00002.1 Sme2.5_12871.1_g00001.1 Sme2.5_00761.1_g00001.1 Sme2.5_18903.1_g00002.1
Sme2.5_04067.1_g00002.1 Sme2.5_15601.1_g00001.1 Sme2.5_01886.1_g00001.1 Sme2.5_15967.1_g00002.1 Sme2.5_01824.1_g00013.1 Sme2.5_20535.1_g00001.1 Sme2.5_07200.1_g00002.1 Sme2.5_01294.1_g00003.1 Sme2.5_02360.1_g00009.1 Sme2.5_04707.1_g00001.1 Sme2.5_23558.1_g00001.1 Sme2.5_09690.1_g00001.1 Sme2.5_04231.1_g00005.1 Sme2.5_01474.1_g00002.1 Sme2.5_02424.1_g00004.1 Sme2.5_02145.1_g00008.1 Sme2.5_00398.1_g00023.1 Sme2.5_00664.1_g00004.1 Sme2.5_09105.1_g00003.1 Sme2.5_08269.1_g00005.1 Sme2.5_00696.1_g00011.1 Sme2.5_04493.1_g00003.1 Sme2.5_05382.1_g00003.1 Sme2.5_00762.1_g00010.1 Sme2.5_04362.1_g00009.1
Sme2.5_08291.1_g00004.1 Sme2.5_11005.1_g00001.1 Sme2.5_00033.1_g00027.1 Sme2.5_13558.1_g00002.1 Sme2.5_07715.1_g00001.1 Sme2.5_00881.1_g00003.1 Sme2.5_20061.1_g00001.1 Sme2.5_08849.1_g00001.1 Sme2.5_00778.1_g00001.1 Sme2.5_03658.1_g00010.1 Sme2.5_00552.1_g00001.1 Sme2.5_01841.1_g00010.1 Sme2.5_05410.1_g00007.1 Sme2.5_02304.1_g00004.1 Sme2.5_07960.1_g00001.1 Sme2.5_03789.1_g00007.1 Sme2.5_08824.1_g00001.1 Sme2.5_18152.1_g00001.1 Sme2.5_14420.1_g00009.1 Sme2.5_14512.1_g00001.1 Sme2.5_09256.1_g00001.1 Sme2.5_04956.1_g00001.1 Sme2.5_00881.1_g00014.1 Sme2.5_21885.1_g00001.1 Sme2.5_04095.1_g00003.1
Sme2.5_02539.1_g00006.1 Sme2.5_10864.1_g00001.1 Sme2.5_13333.1_g00001.1 Sme2.5_00232.1_g00002.1 Sme2.5_02658.1_g00011.1 Sme2.5_00950.1_g00015.1 Sme2.5_11137.1_g00002.1 Sme2.5_07834.1_g00001.1 Sme2.5_05840.1_g00003.1 Sme2.5_04289.1_g00002.1 Sme2.5_03823.1_g00003.1 Sme2.5_04438.1_g00004.1 Sme2.5_09268.1_g00003.1 Sme2.5_01151.1_g00010.1 Sme2.5_00382.1_g00005.1 Sme2.5_03343.1_g00005.1 Sme2.5_16509.1_g00001.1 Sme2.5_13491.1_g00001.1 Sme2.5_02937.1_g00008.1 Sme2.5_05840.1_g00004.1 Sme2.5_00013.1_g00027.1 Sme2.5_01953.1_g00008.1 Sme2.5_01573.1_g00015.1 Sme2.5_02406.1_g00010.1 Sme2.5_05177.1_g00001.1
Sme2.5_00830.1_g00003.1 Sme2.5_02015.1_g00015.1 Sme2.5_03972.1_g00005.1 Sme2.5_04208.1_g00008.1 Sme2.5_23993.1_g00001.1 Sme2.5_15980.1_g00001.1 Sme2.5_03180.1_g00009.1 Sme2.5_17545.1_g00001.1 Sme2.5_10308.1_g00002.1 Sme2.5_01400.1_g00006.1 Sme2.5_09598.1_g00001.1 Sme2.5_15328.1_g00002.1 Sme2.5_07235.1_g00001.1 Sme2.5_03778.1_g00005.1 Sme2.5_01238.1_g00002.1 Sme2.5_02032.1_g00001.1 Sme2.5_13558.1_g00003.1 Sme2.5_02742.1_g00004.1 Sme2.5_05078.1_g00004.1 Sme2.5_01405.1_g00009.1 Sme2.5_11248.1_g00003.1 Sme2.5_00020.1_g00002.1 Sme2.5_01503.1_g00003.1 Sme2.5_02205.1_g00004.1 Sme2.5_06090.1_g00001.1
Sme2.5_07171.1_g00002.1 Sme2.5_02569.1_g00002.1 Sme2.5_06631.1_g00003.1 Sme2.5_01587.1_g00004.1 Sme2.5_01765.1_g00001.1 Sme2.5_00663.1_g00005.1 Sme2.5_07133.1_g00001.1 Sme2.5_02432.1_g00003.1 Sme2.5_13530.1_g00001.1 Sme2.5_11592.1_g00003.1 Sme2.5_03431.1_g00001.1 Sme2.5_05064.1_g00002.1 Sme2.5_01051.1_g00008.1 Sme2.5_00921.1_g00010.1 Sme2.5_06224.1_g00009.1 Sme2.5_01362.1_g00003.1 Sme2.5_02334.1_g00002.1 Sme2.5_00288.1_g00015.1 Sme2.5_00139.1_g00008.1 Sme2.5_18396.1_g00002.1 Sme2.5_01734.1_g00003.1 Sme2.5_02301.1_g00007.1 Sme2.5_11181.1_g00001.1 Sme2.5_03251.1_g00008.1 Sme2.5_03020.1_g00003.1
Sme2.5_11233.1_g00001.1 Sme2.5_00254.1_g00005.1 Sme2.5_07557.1_g00003.1 Sme2.5_14433.1_g00002.1 Sme2.5_03860.1_g00003.1 Sme2.5_04583.1_g00007.1 Sme2.5_11806.1_g00004.1 Sme2.5_03271.1_g00007.1 Sme2.5_08875.1_g00004.1 Sme2.5_02670.1_g00006.1 Sme2.5_04047.1_g00005.1 Sme2.5_16701.1_g00001.1 Sme2.5_04815.1_g00006.1 Sme2.5_08191.1_g00002.1 Sme2.5_03467.1_g00007.1 Sme2.5_26132.1_g00001.1 Sme2.5_08613.1_g00001.1 Sme2.5_26269.1_g00001.1 Sme2.5_00255.1_g00013.1 Sme2.5_13835.1_g00001.1 Sme2.5_02754.1_g00015.1 Sme2.5_04123.1_g00003.1 Sme2.5_00154.1_g00016.1 Sme2.5_00108.1_g00016.1 Sme2.5_05722.1_g00006.1
Sme2.5_00328.1_g00005.1 Sme2.5_01958.1_g00004.1 Sme2.5_13610.1_g00001.1 Sme2.5_01650.1_g00004.1 Sme2.5_01266.1_g00002.1 Sme2.5_02236.1_g00004.1 Sme2.5_07210.1_g00007.1 Sme2.5_00314.1_g00006.1 Sme2.5_04800.1_g00003.1 Sme2.5_01035.1_g00008.1 Sme2.5_00243.1_g00016.1 Sme2.5_00675.1_g00004.1 Sme2.5_06302.1_g00001.1 Sme2.5_01792.1_g00001.1 Sme2.5_05979.1_g00001.1 Sme2.5_05792.1_g00002.1 Sme2.5_05376.1_g00004.1 Sme2.5_03409.1_g00001.1 Sme2.5_16156.1_g00002.1 Sme2.5_01685.1_g00011.1 Sme2.5_08985.1_g00002.1 Sme2.5_13990.1_g00001.1 Sme2.5_03098.1_g00002.1 Sme2.5_00683.1_g00006.1 Sme2.5_06287.1_g00002.1
Sme2.5_14433.1_g00003.1 Sme2.5_04769.1_g00004.1 Sme2.5_05374.1_g00002.1 Sme2.5_03180.1_g00008.1 Sme2.5_02599.1_g00007.1 Sme2.5_01261.1_g00002.1 Sme2.5_01271.1_g00012.1 Sme2.5_00366.1_g00008.1 Sme2.5_05374.1_g00005.1 Sme2.5_02536.1_g00003.1 Sme2.5_01656.1_g00006.1 Sme2.5_03647.1_g00006.1 Sme2.5_00338.1_g00015.1 Sme2.5_07709.1_g00001.1 Sme2.5_07617.1_g00002.1 Sme2.5_01205.1_g00002.1 Sme2.5_28403.1_g00001.1 Sme2.5_09552.1_g00001.1 Sme2.5_17806.1_g00001.1 Sme2.5_11169.1_g00001.1 Sme2.5_00677.1_g00006.1 Sme2.5_01357.1_g00010.1 Sme2.5_01191.1_g00014.1 Sme2.5_03065.1_g00003.1 Sme2.5_00949.1_g00015.1
Sme2.5_09629.1_g00001.1 Sme2.5_09276.1_g00001.1 Sme2.5_03736.1_g00004.1 Sme2.5_01959.1_g00007.1 Sme2.5_04598.1_g00002.1 Sme2.5_01247.1_g00009.1 Sme2.5_02781.1_g00009.1 Sme2.5_07040.1_g00002.1 Sme2.5_18784.1_g00001.1 Sme2.5_02483.1_g00005.1 Sme2.5_03261.1_g00005.1 Sme2.5_05053.1_g00004.1 Sme2.5_17856.1_g00001.1 Sme2.5_08103.1_g00002.1 Sme2.5_03740.1_g00003.1 Sme2.5_09706.1_g00003.1 Sme2.5_03262.1_g00006.1 Sme2.5_01548.1_g00019.1 Sme2.5_20700.1_g00001.1 Sme2.5_06377.1_g00001.1 Sme2.5_02730.1_g00012.1 Sme2.5_19998.1_g00001.1 Sme2.5_12189.1_g00002.1 Sme2.5_02999.1_g00008.1 Sme2.5_03028.1_g00009.1
Sme2.5_03270.1_g00002.1 Sme2.5_00102.1_g00003.1 Sme2.5_03207.1_g00002.1 Sme2.5_04418.1_g00002.1 Sme2.5_00879.1_g00002.1 Sme2.5_00174.1_g00005.1 Sme2.5_04225.1_g00007.1 Sme2.5_22372.1_g00002.1 Sme2.5_01507.1_g00010.1 Sme2.5_03732.1_g00005.1 Sme2.5_00108.1_g00015.1 Sme2.5_00621.1_g00020.1 Sme2.5_02367.1_g00004.1 Sme2.5_01097.1_g00017.1 Sme2.5_00692.1_g00009.1 Sme2.5_12068.1_g00001.1 Sme2.5_13351.1_g00001.1 Sme2.5_04197.1_g00003.1 Sme2.5_10063.1_g00003.1 Sme2.5_03919.1_g00001.1 Sme2.5_00061.1_g00001.1 Sme2.5_04762.1_g00004.1 Sme2.5_00144.1_g00015.1 Sme2.5_01964.1_g00001.1 Sme2.5_10771.1_g00003.1
Sme2.5_00750.1_g00011.1 Sme2.5_17426.1_g00001.1 Sme2.5_00889.1_g00009.1 Sme2.5_06700.1_g00001.1 Sme2.5_17355.1_g00001.1 Sme2.5_02406.1_g00006.1 Sme2.5_10247.1_g00002.1 Sme2.5_01023.1_g00004.1 Sme2.5_07548.1_g00003.1 Sme2.5_00714.1_g00002.1 Sme2.5_10534.1_g00003.1 Sme2.5_11740.1_g00003.1 Sme2.5_04597.1_g00005.1 Sme2.5_02307.1_g00001.1 Sme2.5_18631.1_g00001.1 Sme2.5_03813.1_g00008.1 Sme2.5_02702.1_g00004.1 Sme2.5_02064.1_g00006.1 Sme2.5_01074.1_g00006.1 Sme2.5_02290.1_g00005.1 Sme2.5_05598.1_g00001.1 Sme2.5_00493.1_g00004.1 Sme2.5_17791.1_g00002.1 Sme2.5_00668.1_g00013.1 Sme2.5_12911.1_g00001.1
Sme2.5_02008.1_g00005.1 Sme2.5_02205.1_g00008.1 Sme2.5_21825.1_g00002.1 Sme2.5_00001.1_g00031.1 Sme2.5_20582.1_g00002.1 Sme2.5_01369.1_g00010.1 Sme2.5_08763.1_g00001.1 Sme2.5_01155.1_g00003.1 Sme2.5_00315.1_g00004.1 Sme2.5_08616.1_g00003.1 Sme2.5_18854.1_g00001.1 Sme2.5_00140.1_g00006.1 Sme2.5_18463.1_g00001.1 Sme2.5_19224.1_g00001.1 Sme2.5_04826.1_g00008.1 Sme2.5_02106.1_g00003.1 Sme2.5_09523.1_g00001.1 Sme2.5_09799.1_g00003.1 Sme2.5_00951.1_g00006.1 Sme2.5_11301.1_g00001.1 Sme2.5_06354.1_g00004.1 Sme2.5_16574.1_g00001.1 Sme2.5_01539.1_g00009.1 Sme2.5_03497.1_g00002.1 Sme2.5_00096.1_g00009.1
Sme2.5_01191.1_g00005.1 Sme2.5_03377.1_g00002.1 Sme2.5_10212.1_g00001.1 Sme2.5_07687.1_g00001.1 Sme2.5_04704.1_g00002.1 Sme2.5_12504.1_g00004.1 Sme2.5_06003.1_g00001.1 Sme2.5_04934.1_g00003.1 Sme2.5_02017.1_g00011.1 Sme2.5_00761.1_g00007.1 Sme2.5_17386.1_g00002.1 Sme2.5_11301.1_g00002.1 Sme2.5_01981.1_g00001.1 Sme2.5_27577.1_g00001.1 Sme2.5_01050.1_g00003.1 Sme2.5_11208.1_g00001.1 Sme2.5_12099.1_g00002.1 Sme2.5_00149.1_g00008.1 Sme2.5_08836.1_g00002.1 Sme2.5_00889.1_g00008.1 Sme2.5_01456.1_g00005.1 Sme2.5_19395.1_g00001.1 Sme2.5_00522.1_g00006.1 Sme2.5_02829.1_g00007.1 Sme2.5_06415.1_g00002.1
Sme2.5_18035.1_g00001.1 Sme2.5_04251.1_g00002.1 Sme2.5_00314.1_g00014.1 Sme2.5_18545.1_g00001.1 Sme2.5_00541.1_g00016.1 Sme2.5_23890.1_g00001.1 Sme2.5_01091.1_g00002.1 Sme2.5_03463.1_g00004.1 Sme2.5_07674.1_g00002.1 Sme2.5_00072.1_g00014.1 Sme2.5_06255.1_g00002.1 Sme2.5_11806.1_g00003.1 Sme2.5_11214.1_g00001.1 Sme2.5_06854.1_g00002.1 Sme2.5_05381.1_g00001.1 Sme2.5_01342.1_g00014.1 Sme2.5_00223.1_g00001.1 Sme2.5_04460.1_g00002.1 Sme2.5_09997.1_g00003.1 Sme2.5_05118.1_g00002.1 Sme2.5_27496.1_g00001.1 Sme2.5_00857.1_g00017.1 Sme2.5_21422.1_g00001.1 Sme2.5_06244.1_g00001.1 Sme2.5_21798.1_g00001.1
Sme2.5_03338.1_g00004.1 Sme2.5_02845.1_g00001.1 Sme2.5_07236.1_g00001.1 Sme2.5_20121.1_g00001.1 Sme2.5_02282.1_g00012.1 Sme2.5_09681.1_g00002.1 Sme2.5_01030.1_g00015.1 Sme2.5_10117.1_g00001.1 Sme2.5_07660.1_g00001.1 Sme2.5_02432.1_g00008.1 Sme2.5_12747.1_g00002.1 Sme2.5_03223.1_g00005.1 Sme2.5_05225.1_g00006.1 Sme2.5_02760.1_g00006.1 Sme2.5_08029.1_g00004.1 Sme2.5_06089.1_g00006.1 Sme2.5_00307.1_g00014.1 Sme2.5_07591.1_g00003.1 Sme2.5_21166.1_g00001.1 Sme2.5_00104.1_g00002.1 Sme2.5_03936.1_g00007.1 Sme2.5_01250.1_g00001.1 Sme2.5_10639.1_g00005.1 Sme2.5_14137.1_g00001.1 Sme2.5_03916.1_g00001.1
Sme2.5_02619.1_g00003.1 Sme2.5_18366.1_g00001.1 Sme2.5_00956.1_g00007.1 Sme2.5_18730.1_g00001.1 Sme2.5_03638.1_g00005.1 Sme2.5_05043.1_g00002.1 Sme2.5_02702.1_g00003.1 Sme2.5_08681.1_g00003.1 Sme2.5_05440.1_g00003.1 Sme2.5_03537.1_g00001.1 Sme2.5_08386.1_g00002.1 Sme2.5_19779.1_g00001.1 Sme2.5_15500.1_g00002.1 Sme2.5_12612.1_g00003.1 Sme2.5_03709.1_g00001.1 Sme2.5_12068.1_g00002.1 Sme2.5_04504.1_g00002.1 Sme2.5_07070.1_g00001.1 Sme2.5_18592.1_g00001.1 Sme2.5_01399.1_g00006.1 Sme2.5_14127.1_g00001.1 Sme2.5_13645.1_g00001.1 Sme2.5_00094.1_g00018.1 Sme2.5_16404.1_g00001.1 Sme2.5_17396.1_g00002.1
Sme2.5_14152.1_g00001.1 Sme2.5_09786.1_g00001.1 Sme2.5_01459.1_g00009.1 Sme2.5_07389.1_g00001.1 Sme2.5_01885.1_g00012.1 Sme2.5_01042.1_g00007.1 Sme2.5_02950.1_g00009.1 Sme2.5_17841.1_g00001.1
